D-gluconate degradation in Toxocara canis

Class: Carbohydrate acid metabolism. Proteins placed by automatic annotation (unreviewed entries).

Member: gluconokinase (EC 2.7.1.12). Genes: idnk (Tcan_14408, A0A0B2VJI8), A0A183V3K0
  D-gluconate + ATP = 6-phospho-D-gluconate + ADP + H(+) [RHEA:19433]
Other members. Genes: Tcan_12210 (A0A0B2W3J8), A0A183TV80
